MapMan bin: Multi-process regulation > circadian clock system > evening element regulation > Evening Complex (EC) > component LUX
Species: Oryza sativa ssp. japonica
Database: MapMan bin assignment (PLAZA 5.0)
Identifier: 27.1.6.3.1
Parent bin: Multi-process regulation > circadian clock system > evening element regulation > Evening Complex (EC)

Genes assigned to this bin (1):
- LOC4326391 (transcription factor PCL1-like)
